Isopentenyl diphosphate biosynthesis via DXP pathway in Nonomuraea rhodomycinica

Class: Isoprenoid biosynthesis. Proteins placed by automatic annotation (unreviewed entries).

Sub-pathway: isopentenyl diphosphate from 1-deoxy-D-xylulose 5-phosphate
Step 1 of 6: 1-deoxy-D-xylulose-5-phosphate reductoisomerase (EC 1.1.1.267). Genes: dxr (HT134_10900, A0A7Y6IMQ1)
  2-C-methyl-D-erythritol 4-phosphate + NADP(+) = 1-deoxy-D-xylulose 5-phosphate + NADPH + H(+) [RHEA:13717]
Step 2 of 6: 2-C-methyl-D-erythritol 4-phosphate cytidylyltransferase (EC 2.7.7.60). Genes: ispD (HT134_12940, A0A7Y6IMS6)
  2-C-methyl-D-erythritol 4-phosphate + CTP + H(+) = 4-CDP-2-C-methyl-D-erythritol + diphosphate [RHEA:13429]
Step 3 of 6: 4-(cytidine 5'-diphospho)-2-C-methyl-D-erythritol kinase (EC 2.7.1.148). Genes: ispE (HT134_25505, A0A7Y6ITB8)
  4-CDP-2-C-methyl-D-erythritol + ATP = 4-CDP-2-C-methyl-D-erythritol 2-phosphate + ADP + H(+) [RHEA:18437]
Step 4 of 6: 2-C-methyl-D-erythritol 2,4-cyclodiphosphate synthase (EC 4.6.1.12). Genes: ispF (HT134_37620, A0A7Y6IXA8)
  4-CDP-2-C-methyl-D-erythritol 2-phosphate = 2-C-methyl-D-erythritol 2,4-cyclic diphosphate + CMP [RHEA:23864]
Step 5 of 6: (E)-4-hydroxy-3-methylbut-2-enyl-diphosphate synthase (flavodoxin) (EC 1.17.7.3). Genes: ispG (HT134_10895, A0A7Y6IPC9)
  (2E)-4-hydroxy-3-methylbut-2-enyl diphosphate + oxidized [flavodoxin] + H2O + 2 H(+) = 2-C-methyl-D-erythritol 2,4-cyclic diphosphate + reduced [flavodoxin] [RHEA:43604]
Step 6 of 6: 4-hydroxy-3-methylbut-2-enyl diphosphate reductase (EC 1.17.7.4). Genes: ispH (HT134_26095, A0A7Y6ISX8)
  dimethylallyl diphosphate + 2 oxidized [2Fe-2S]-[ferredoxin] + H2O = (2E)-4-hydroxy-3-methylbut-2-enyl diphosphate + 2 reduced [2Fe-2S]-[ferredoxin] + 2 H(+) [RHEA:24825]
  isopentenyl diphosphate + 2 oxidized [2Fe-2S]-[ferredoxin] + H2O = (2E)-4-hydroxy-3-methylbut-2-enyl diphosphate + 2 reduced [2Fe-2S]-[ferredoxin] + 2 H(+) [RHEA:24488]
